Organism: methanogenic archaeon ISO4-H5, genome GCA_001560915.1 (Thermoplasmatota); 6 of 18 orthologous groups of one pathway present.

- GldA, Glycerol dehydrogenase (COG0371; EC 1.1.1.6): AR505_0626 (AMH94347.1, 355 aa)
  glycerol + NAD(+) = dihydroxyacetone + NADH + H(+)
- PksG, 3-hydroxy-3-methylglutaryl CoA synthase (COG3425; EC 2.3.3.10): AR505_0601 (AMH94322.1, 350 aa)
  acetoacetyl-CoA + acetyl-CoA + H2O = (3S)-3-hydroxy-3-methylglutaryl-CoA + CoA + H(+)
- HMG1, Hydroxymethylglutaryl-CoA reductase (COG1257; EC 1.1.1.34): AR505_0768 (AMH94489.1, 397 aa)
  (R)-mevalonate + 2 NADP(+) + CoA = (3S)-3-hydroxy-3-methylglutaryl-CoA + 2 NADPH + 2 H(+)
- ERG12, Mevalonate kinase (COG1577; EC 2.7.1.36): AR505_1431 (AMH95146.1, 316 aa)
  (R)-mevalonate + ATP = (R)-5-phosphomevalonate + ADP + H(+)
- LldD, Isopentenyl-diphosphate delta-isomerase (COG1304; EC 5.3.3.2): AR505_0191 (AMH93913.1, 360 aa)
  isopentenyl diphosphate = dimethylallyl diphosphate
- IspA, Geranylgeranyl pyrophosphate synthase (COG0142; EC 2.5.1.10): AR505_0190 (AMH93912.1, 327 aa), AR505_1619 (AMH95334.1, 323 aa)
  isopentenyl diphosphate + (2E)-geranyl diphosphate = (2E,6E)-farnesyl diphosphate + diphosphate
Not found in this genome: GlpA (COG0578), GpsA (COG0240), DAK1 (COG2376), ERG8 (COG3890), MVD1 (COG3407), Idi (COG1443), Dxr (COG0743), IspD (COG1211), IspE (COG1947), IspF (COG0245), IspG (COG0821), IspH (COG0761)

Pathway or system: Isoprenoid biosynthesis.
